Organism: Sphagnum fallax
Source: PlantRegMap
Method: promoter scan with the factor's binding motif, no further support

Genes with the motif in their promoter (516):
Sphfalx0083s0024, Sphfalx0049s0074, Sphfalx0004s0277, Sphfalx0082s0012, Sphfalx0053s0101, Sphfalx0021s0128, Sphfalx0017s0055, Sphfalx0013s0229, Sphfalx0032s0128, Sphfalx0248s0005, Sphfalx0049s0040, Sphfalx0297s0009, Sphfalx0009s0266, Sphfalx0025s0165, Sphfalx0037s0032, Sphfalx0064s0078, Sphfalx0015s0065, Sphfalx0066s0067, Sphfalx0130s0002, Sphfalx0143s0038, Sphfalx0439s0004, Sphfalx0025s0143, Sphfalx0423s0004, Sphfalx0002s0196, Sphfalx0323s0004,
Sphfalx0024s0051, Sphfalx0135s0010, Sphfalx0018s0119, Sphfalx0196s0028, Sphfalx0134s0009, Sphfalx0242s0017, Sphfalx0039s0140, Sphfalx0046s0034, Sphfalx0044s0141, Sphfalx0063s0029, Sphfalx0023s0162, Sphfalx0012s0180, Sphfalx0025s0142, Sphfalx0364s0002, Sphfalx0020s0060, Sphfalx0312s0013, Sphfalx0126s0023, Sphfalx0047s0110, Sphfalx0123s0059, Sphfalx0019s0099, Sphfalx0244s0014, Sphfalx0000s0229, Sphfalx0107s0009, Sphfalx0027s0165, Sphfalx0032s0048,
Sphfalx0193s0030, Sphfalx0001s0046, Sphfalx0001s0081, Sphfalx0013s0294, Sphfalx0077s0047, Sphfalx0079s0060, Sphfalx0013s0197, Sphfalx0000s0155, Sphfalx0098s0004, Sphfalx0001s0133, Sphfalx0136s0046, Sphfalx0084s0018, Sphfalx0102s0063, Sphfalx0043s0037, Sphfalx0040s0082, Sphfalx0000s0529, Sphfalx0033s0084, Sphfalx0464s0002, Sphfalx0054s0060, Sphfalx0032s0109, Sphfalx0022s0087, Sphfalx0298s0011, Sphfalx0055s0081, Sphfalx0046s0058, Sphfalx0083s0029,
Sphfalx0022s0126, Sphfalx0016s0275, Sphfalx0208s0002, Sphfalx0090s0065, Sphfalx0115s0037, Sphfalx0002s0386, Sphfalx0016s0260, Sphfalx0037s0031, Sphfalx0015s0114, Sphfalx0369s0006, Sphfalx0042s0005, Sphfalx0075s0009, Sphfalx0009s0104, Sphfalx0048s0002, Sphfalx0223s0004, Sphfalx0044s0010, Sphfalx0004s0162, Sphfalx0029s0012, Sphfalx0060s0023, Sphfalx0116s0007, Sphfalx0033s0068, Sphfalx0097s0008, Sphfalx0078s0038, Sphfalx0015s0112, Sphfalx0001s0077,
Sphfalx0012s0081, Sphfalx0321s0015, Sphfalx0046s0035, Sphfalx0368s0002, Sphfalx0135s0021, Sphfalx0015s0218, Sphfalx0055s0072, Sphfalx0161s0025, Sphfalx0130s0059, Sphfalx0215s0003, Sphfalx0445s0001, Sphfalx0112s0033, Sphfalx0001s0192, Sphfalx0244s0017, Sphfalx0007s0130, Sphfalx0037s0147, Sphfalx0190s0015, Sphfalx0070s0067, Sphfalx0032s0016, Sphfalx0324s0003, Sphfalx0069s0018, Sphfalx0029s0072, Sphfalx0075s0081, Sphfalx0000s0304, Sphfalx0079s0035,
Sphfalx0166s0039, Sphfalx0292s0013, Sphfalx0054s0006, Sphfalx0004s0191, Sphfalx0002s0105, Sphfalx0057s0017, Sphfalx0034s0054, Sphfalx0070s0073, Sphfalx0065s0011, Sphfalx0011s0238, Sphfalx0029s0119, Sphfalx0011s0041, Sphfalx0047s0124, Sphfalx0333s0004, Sphfalx0030s0054, Sphfalx0116s0073, Sphfalx0040s0070, Sphfalx0034s0097, Sphfalx0079s0083, Sphfalx0012s0047, Sphfalx0021s0152, Sphfalx0051s0085, Sphfalx0001s0082, Sphfalx0067s0095, Sphfalx0178s0019,
Sphfalx0059s0043, Sphfalx0000s0283, Sphfalx0023s0049, Sphfalx0063s0083, Sphfalx0084s0054, Sphfalx0177s0010, Sphfalx0377s0005, Sphfalx0027s0187, Sphfalx0004s0164, Sphfalx0173s0042, Sphfalx0313s0010, Sphfalx0323s0010, Sphfalx0000s0672, Sphfalx0037s0085, Sphfalx0032s0011, Sphfalx0046s0039, Sphfalx0146s0048, Sphfalx0004s0163, Sphfalx0050s0044, Sphfalx0010s0028, Sphfalx0212s0010, Sphfalx0008s0142, Sphfalx0082s0054, Sphfalx0144s0039, Sphfalx0116s0080,
Sphfalx0011s0185, Sphfalx0081s0092, Sphfalx0019s0190, Sphfalx0058s0063, Sphfalx0052s0037, Sphfalx0045s0014, Sphfalx0104s0030, Sphfalx0033s0176, Sphfalx0032s0160, Sphfalx0076s0016, Sphfalx0047s0127, Sphfalx0061s0035, Sphfalx0022s0102, Sphfalx0169s0034, Sphfalx0137s0043, Sphfalx0161s0005, Sphfalx0029s0064, Sphfalx0050s0072, Sphfalx0015s0078, Sphfalx0106s0012, Sphfalx0035s0131, Sphfalx0113s0060, Sphfalx0129s0034, Sphfalx0065s0063, Sphfalx0078s0004,
Sphfalx0012s0247, Sphfalx0007s0004, Sphfalx0044s0001, Sphfalx0028s0114, Sphfalx0078s0023, Sphfalx0411s0006, Sphfalx0024s0034, Sphfalx0349s0007, Sphfalx0059s0076, Sphfalx0113s0077, Sphfalx0108s0079, Sphfalx0196s0001, Sphfalx0032s0105, Sphfalx0337s0011, Sphfalx0072s0062, Sphfalx0321s0014, Sphfalx0029s0073, Sphfalx0315s0008, Sphfalx0072s0073, Sphfalx0071s0010, Sphfalx0033s0185, Sphfalx0042s0141, Sphfalx0116s0079, Sphfalx0007s0177, Sphfalx0053s0007,
Sphfalx0102s0053, Sphfalx0063s0077, Sphfalx0129s0023, Sphfalx0018s0075, Sphfalx0074s0005, Sphfalx0215s0035, Sphfalx0025s0004, Sphfalx0000s0495, Sphfalx0000s0520, Sphfalx0097s0063, Sphfalx0007s0237, Sphfalx0096s0014, Sphfalx0168s0029, Sphfalx0027s0168, Sphfalx0018s0080, Sphfalx0008s0210, Sphfalx0031s0057, Sphfalx0019s0181, Sphfalx0084s0044, Sphfalx0262s0015, Sphfalx0180s0002, Sphfalx0061s0108, Sphfalx0004s0099, Sphfalx0068s0066, Sphfalx0076s0049,
Sphfalx0008s0155, Sphfalx0014s0181, Sphfalx0078s0060, Sphfalx0253s0021, Sphfalx0080s0078, Sphfalx0119s0051, Sphfalx0088s0037, Sphfalx0042s0001, Sphfalx0007s0161, Sphfalx0019s0043, Sphfalx0049s0077, Sphfalx0024s0077, Sphfalx0113s0001, Sphfalx0100s0030, Sphfalx0437s0002, Sphfalx0116s0009, Sphfalx0099s0014, Sphfalx0078s0063, Sphfalx0019s0100, Sphfalx0015s0044, Sphfalx0145s0014, Sphfalx0018s0149, Sphfalx0260s0016, Sphfalx0022s0095, Sphfalx0256s0010,
Sphfalx0117s0064, Sphfalx0036s0030, Sphfalx0197s0020, Sphfalx0178s0029, Sphfalx0099s0010, Sphfalx0149s0055, Sphfalx0030s0160, Sphfalx0337s0006, Sphfalx0033s0151, Sphfalx0216s0031, Sphfalx0051s0098, Sphfalx0321s0003, Sphfalx0043s0040, Sphfalx0012s0110, Sphfalx0003s0299, Sphfalx0220s0033, Sphfalx0018s0182, Sphfalx0005s0174, Sphfalx0017s0035, Sphfalx0020s0150, Sphfalx0170s0024, Sphfalx0284s0002, Sphfalx0192s0024, Sphfalx0052s0030, Sphfalx0002s0349,
Sphfalx0190s0028, Sphfalx0032s0049, Sphfalx0227s0010, Sphfalx0111s0006, Sphfalx0648s0001, Sphfalx0065s0095, Sphfalx0095s0018, Sphfalx0094s0048, Sphfalx0257s0011, Sphfalx0025s0058, Sphfalx0167s0022, Sphfalx0055s0045, Sphfalx0032s0132, Sphfalx0021s0010, Sphfalx0249s0027, Sphfalx0053s0048, Sphfalx0009s0307, Sphfalx0004s0098, Sphfalx0116s0025, Sphfalx0082s0111, Sphfalx0030s0049, Sphfalx0001s0327, Sphfalx0091s0042, Sphfalx0067s0010, Sphfalx0010s0112,
Sphfalx0053s0127, Sphfalx0056s0074, Sphfalx0166s0040, Sphfalx0191s0024, Sphfalx0000s0243, Sphfalx0054s0017, Sphfalx0086s0064, Sphfalx0124s0056, Sphfalx0149s0057, Sphfalx0150s0025, Sphfalx0034s0149, Sphfalx0000s0224, Sphfalx0087s0021, Sphfalx0036s0010, Sphfalx0115s0024, Sphfalx0030s0062, Sphfalx0028s0046, Sphfalx0017s0039, Sphfalx0005s0331, Sphfalx0013s0055, Sphfalx0079s0061, Sphfalx0083s0066, Sphfalx0190s0023, Sphfalx0008s0081, Sphfalx0009s0190,
Sphfalx0066s0020, Sphfalx0074s0046, Sphfalx0052s0007, Sphfalx0078s0035, Sphfalx0002s0195, Sphfalx0019s0176, Sphfalx0062s0087, Sphfalx0008s0012, Sphfalx0000s0184, Sphfalx0066s0068, Sphfalx0002s0049, Sphfalx0134s0040, Sphfalx0187s0007, Sphfalx0031s0056, Sphfalx0010s0032, Sphfalx0336s0003, Sphfalx0028s0063, Sphfalx0246s0020, Sphfalx0208s0013, Sphfalx0025s0167, Sphfalx0004s0210, Sphfalx0281s0018, Sphfalx0084s0041, Sphfalx0104s0050, Sphfalx0034s0176,
Sphfalx0197s0023, Sphfalx0077s0035, Sphfalx0136s0032, Sphfalx0042s0011, Sphfalx0011s0171, Sphfalx0009s0189, Sphfalx0013s0126, Sphfalx0315s0007, Sphfalx0145s0007, Sphfalx0010s0030, Sphfalx0068s0009, Sphfalx0122s0039, Sphfalx0279s0013, Sphfalx0162s0005, Sphfalx0115s0023, Sphfalx0035s0056, Sphfalx0005s0119, Sphfalx0013s0065, Sphfalx0008s0164, Sphfalx0025s0193, Sphfalx0032s0058, Sphfalx0021s0173, Sphfalx0222s0013, Sphfalx0000s0653, Sphfalx0069s0032,
Sphfalx0002s0373, Sphfalx0000s0049, Sphfalx0006s0117, Sphfalx0032s0059, Sphfalx0029s0008, Sphfalx0113s0051, Sphfalx0021s0129, Sphfalx0059s0098, Sphfalx0152s0046, Sphfalx0037s0092, Sphfalx0116s0053, Sphfalx0023s0068, Sphfalx0000s0235, Sphfalx0000s0263, Sphfalx0186s0024, Sphfalx0002s0333, Sphfalx0002s0050, Sphfalx0077s0042, Sphfalx0126s0055, Sphfalx0217s0018, Sphfalx0021s0159, Sphfalx0057s0053, Sphfalx0104s0059, Sphfalx0095s0041, Sphfalx0061s0107,
Sphfalx0018s0074, Sphfalx0105s0029, Sphfalx0000s0287, Sphfalx0200s0005, Sphfalx0027s0072, Sphfalx0137s0005, Sphfalx0197s0014, Sphfalx0050s0026, Sphfalx0001s0283, Sphfalx0004s0161, Sphfalx0117s0015, Sphfalx0020s0232, Sphfalx0305s0001, Sphfalx0134s0047, Sphfalx0011s0130, Sphfalx0003s0370, Sphfalx0202s0032, Sphfalx0094s0065, Sphfalx0083s0065, Sphfalx0016s0277, Sphfalx0156s0052, Sphfalx0249s0010, Sphfalx0004s0317, Sphfalx0323s0011, Sphfalx0035s0025,
Sphfalx0103s0076, Sphfalx0027s0144, Sphfalx0030s0128, Sphfalx0010s0234, Sphfalx0020s0195, Sphfalx0007s0037, Sphfalx0015s0216, Sphfalx0206s0031, Sphfalx0008s0168, Sphfalx0020s0128, Sphfalx0028s0160, Sphfalx0152s0020, Sphfalx0055s0046, Sphfalx0151s0009, Sphfalx0200s0027, Sphfalx0027s0092, Sphfalx0004s0156, Sphfalx0029s0010, Sphfalx0281s0021, Sphfalx0091s0032, Sphfalx0078s0061, Sphfalx0226s0016, Sphfalx0067s0111, Sphfalx0104s0021, Sphfalx0016s0276,
Sphfalx0102s0011, Sphfalx0213s0032, Sphfalx0345s0005, Sphfalx0039s0119, Sphfalx0262s0014, Sphfalx0016s0075, Sphfalx0093s0023, Sphfalx0030s0119, Sphfalx0002s0179, Sphfalx0101s0069, Sphfalx0002s0129, Sphfalx0034s0067, Sphfalx0060s0107, Sphfalx0245s0017, Sphfalx0139s0037, Sphfalx0121s0010, Sphfalx0116s0074, Sphfalx0000s0424, Sphfalx0041s0051, Sphfalx0302s0003, Sphfalx0020s0092, Sphfalx0045s0100, Sphfalx0273s0014, Sphfalx0016s0112, Sphfalx0345s0001,
Sphfalx0062s0131, Sphfalx0321s0008, Sphfalx0127s0022, Sphfalx0095s0005, Sphfalx0166s0008, Sphfalx0147s0027, Sphfalx0009s0265, Sphfalx0078s0009, Sphfalx0000s0164, Sphfalx0189s0033, Sphfalx0020s0119, Sphfalx0332s0012, Sphfalx0080s0020, Sphfalx0250s0006, Sphfalx0006s0242, Sphfalx0199s0036

Regulon: Sphfalx0009s0229 targets
